Organism: Runella aurantiaca. Proteins placed by automatic annotation (unreviewed entries).

Member: ribonucleoside-diphosphate reductase (EC 1.17.4.1). Genes: DVG78_03980 (A0A369IEC0)
  a 2'-deoxyribonucleoside 5'-diphosphate + [thioredoxin]-disulfide + H2O = a ribonucleoside 5'-diphosphate + [thioredoxin]-dithiol [RHEA:23252]
Other members. Genes: DVG78_16770 (A0A369I595)

Pathway: DNA replication (genetic information processing) in Runella aurantiaca.
